Organism: Bacterioplanes sanyensis NV9, genome GCF_002237535.1 (Gammaproteobacteria); 12 of 21 orthologous groups of one pathway present.

- SUI1, Translation initiation factor 1 (eIF-1/SUI1) (COG0023): CHH28_RS09950 (WP_094060165.1, 119 aa)
- TufA, Translation elongation factor EF-Tu, a GTPase (COG0050): CHH28_RS01795 (WP_094058702.1, 407 aa), CHH28_RS06005 (WP_094059460.1, 407 aa)
- Pth, Peptidyl-tRNA hydrolase (COG0193; EC 3.1.1.29): CHH28_RS00195 (WP_094058416.1, 195 aa)
  an N-acyl-L-alpha-aminoacyl-tRNA + H2O = an N-acyl-L-amino acid + a tRNA + H(+)
- PrfA, Protein chain release factor RF1 (COG0216): CHH28_RS00155 (WP_094058409.1, 362 aa)
- Efp, Translation elongation factor P (EF-P)/translation initiation factor 5A (eIF-5A) (COG0231): CHH28_RS09385 (WP_094060068.1, 188 aa)
- Tsf, Translation elongation factor EF-Ts (COG0264): CHH28_RS11450 (WP_094060433.1, 284 aa)
- InfC, Translation initiation factor IF-3 (COG0290): CHH28_RS11890 (WP_233243857.1, 179 aa)
- InfA, Translation initiation factor IF-1 (COG0361): CHH28_RS14290 (WP_028292799.1, 72 aa)
- FusA, Translation elongation factor EF-G, a GTPase (COG0480): CHH28_RS05940 (WP_094059448.1, 695 aa), CHH28_RS06000 (WP_094059459.1, 699 aa)
- InfB, Translation initiation factor IF-2, a GTPase (COG0532): CHH28_RS00450 (WP_094058464.1, 836 aa)
- PrfB, Protein chain release factor PrfB (COG1186): CHH28_RS01310 (WP_094058619.1, 146 aa), CHH28_RS02955 (WP_094058902.1, 212 aa), CHH28_RS18885 (WP_199244123.1, 364 aa)
- PrfC, Peptide chain release factor RF-3 (COG4108): CHH28_RS08430 (WP_094059892.1, 527 aa)
Not found in this genome: SUI2 (COG1093), GCD2 (COG1184), eRF1 (COG1503), GCD7 (COG1601), TIF6 (COG1976), EFB1 (COG2092), SelB (COG3276), TEF1 (COG5256), GCD11 (COG5257)

Pathway or system: Translation factors.
